Pinene, camphor and geraniol degradation - Nocardia otitidiscaviarum
KEGG pathway nod00907
Organism: Nocardia otitidiscaviarum (Prokaryotes > Bacteria > Actinomycetota > Nocardia)
The steps and any description are KEGG's general ones. This genome's genes are matched to them by orthology.
Class: Metabolism > Metabolism of terpenoids and polyketides

[Reactions]
  3-Hydroxy-3-(4-methylpent-3-en-1-yl)glutaryl-CoA => 7-Methyl-3-oxo-6-octenoyl-CoA. 3-Hydroxy-3-(4-methylpent-3-en-1-yl)glutaryl-CoA <=> 7-Methyl-3-oxo-6-octenoyl-CoA + Acetate (R08090, EC 4.1.3.4). Catalysed by hydroxymethylglutaryl-CoA lyase: FOH10_15770, FOH10_03440.
  7-Methyl-3-oxo-6-octenoyl-CoA => 5-Methylhex-4-enoyl-CoA. 7-Methyl-3-oxo-6-octenoyl-CoA + CoA <=> 5-Methylhex-4-enoyl-CoA + Acetyl-CoA (R08091, EC 2.3.1.16). Catalysed by acetyl-CoA acyltransferase: FOH10_03690, FOH10_32480, FOH10_13405, FOH10_25950.
  (2E)-5-Methylhexa-2,4-dienoyl-CoA => 3-Hydroxy-5-methylhex-4-enoyl-CoA. (2E)-5-Methylhexa-2,4-dienoyl-CoA + H2O <=> 3-Hydroxy-5-methylhex-4-enoyl-CoA (R08093, EC 4.2.1.17). Catalysed by enoyl-CoA hydratase: FOH10_25165, FOH10_18580, FOH10_22185; 3-hydroxyacyl-CoA dehydrogenase / enoyl-CoA hydratase / 3-hydroxybutyryl-CoA epimerase: FOH10_30155.
  3-Hydroxy-5-methylhex-4-enoyl-CoA => 5-Methyl-3-oxo-4-hexenoyl-CoA. 3-Hydroxy-5-methylhex-4-enoyl-CoA + NAD+ <=> 5-Methyl-3-oxo-4-hexenoyl-CoA + NADH + H+ (R08094, EC 1.1.1.35). Catalysed by 3-hydroxyacyl-CoA dehydrogenase / enoyl-CoA hydratase / 3-hydroxybutyryl-CoA epimerase: FOH10_30155.
  5-Methyl-3-oxo-4-hexenoyl-CoA => 3-Methylcrotonyl-CoA. 5-Methyl-3-oxo-4-hexenoyl-CoA + CoA <=> 3-Methylcrotonyl-CoA + Acetyl-CoA (R08095, EC 2.3.1.16). Catalysed by acetyl-CoA acyltransferase: FOH10_03690, FOH10_32480, FOH10_13405, FOH10_25950.
  cis-2-Methyl-5-isopropylhexa-2,5-dienoyl-CoA => 3-Hydroxy-2,6-dimethyl-5-methylene-heptanoyl-CoA. cis-2-Methyl-5-isopropylhexa-2,5-dienoyl-CoA + H2O <=> 3-Hydroxy-2,6-dimethyl-5-methylene-heptanoyl-CoA (R06411, EC 4.2.1.17). Catalysed by enoyl-CoA hydratase: FOH10_25165, FOH10_18580, FOH10_22185; 3-hydroxyacyl-CoA dehydrogenase / enoyl-CoA hydratase / 3-hydroxybutyryl-CoA epimerase: FOH10_30155.
  trans-2-Methyl-5-isopropylhexa-2,5-dienoyl-CoA => 3-Hydroxy-2,6-dimethyl-5-methylene-heptanoyl-CoA. trans-2-Methyl-5-isopropylhexa-2,5-dienoyl-CoA + H2O <=> 3-Hydroxy-2,6-dimethyl-5-methylene-heptanoyl-CoA (R06412, EC 4.2.1.17). Catalysed by enoyl-CoA hydratase: FOH10_25165, FOH10_18580, FOH10_22185; 3-hydroxyacyl-CoA dehydrogenase / enoyl-CoA hydratase / 3-hydroxybutyryl-CoA epimerase: FOH10_30155.
  Links (R)-(+)-Citronellal and Citronellate. (R)-(+)-Citronellal + NAD+ + H2O <=> Citronellate + NADH + H+ (R08087, EC 1.2.1.-). Catalysed by citronellol/citronellal dehydrogenase: FOH10_23455, FOH10_30565.
  Links (S)-(-)-Citronellal and Citronellate. (S)-(-)-Citronellal + NAD+ + H2O <=> Citronellate + NADH + H+ (R08096, EC 1.2.1.-). Catalysed by citronellol/citronellal dehydrogenase: FOH10_23455, FOH10_30565.
  Links beta-Citronellol and (R)-(+)-Citronellal. beta-Citronellol + NAD+ <=> (R)-(+)-Citronellal + NADH + H+ (R10125, EC 1.1.1.-). Catalysed by citronellol/citronellal dehydrogenase: FOH10_23455, FOH10_30565.
  Links (-)-Citronellol and (S)-(-)-Citronellal. (-)-Citronellol + NAD+ <=> (S)-(-)-Citronellal + NADH + H+ (R10126, EC 1.1.1.-). Catalysed by citronellol/citronellal dehydrogenase: FOH10_23455, FOH10_30565.
